Arginine biosynthesis - Streptomyces griseus
KEGG pathway sgr00220
Organism: Streptomyces griseus (Prokaryotes > Bacteria > Actinomycetota > Streptomyces)
Projected from a reference pathway through KEGG orthologs, so not all of it need apply to this organism.
Class: Metabolism > Amino acid metabolism

Ornithine-ammonia cycle (module M00978, complete in this genome):
1. Ammonia => L-Glutamine. ATP + L-Glutamate + Ammonia <=> ADP + Orthophosphate + L-Glutamine (R00253, EC 6.3.1.2). Catalysed by glutamine synthetase: SGR_5264, SGR_5302, SGR_5315, SGR_6473.
2. L-Glutamine => Carbamoyl phosphate. 2 ATP + L-Glutamine + HCO3- + H2O <=> 2 ADP + Orthophosphate + L-Glutamate + Carbamoyl phosphate (R00575, EC 6.3.5.5). Catalysed by carbamoyl-phosphate synthase large subunit: SGR_6051; carbamoyl-phosphate synthase small subunit: SGR_6050.
3. Carbamoyl phosphate => L-Citrulline. Carbamoyl phosphate + L-Ornithine <=> Orthophosphate + L-Citrulline (R01398, EC 2.1.3.3). Catalysed by ornithine carbamoyltransferase: SGR_1572.
4. L-Citrulline => N-(L-Arginino)succinate. ATP + L-Citrulline + L-Aspartate <=> AMP + Diphosphate + N-(L-Arginino)succinate (R01954, EC 6.3.4.5). Catalysed by argininosuccinate synthase: SGR_3668, SGR_5966.
5. N-(L-Arginino)succinate => L-Arginine. N-(L-Arginino)succinate <=> Fumarate + L-Arginine (R01086, EC 4.3.2.1). Catalysed by argininosuccinate lyase: SGR_5967.
6. L-Arginine => CO2 + Ammonia. L-Arginine + 2 H2O <=> L-Ornithine + CO2 + 2 Ammonia (R13308, EC 3.5.3.27). Catalysed by arginine dihydrolase: SGR_5233, SGR_672.

Ornithine biosynthesis, glutamate => ornithine (module M00028, complete in this genome):
1. L-Glutamate => N-Acetyl-L-glutamate. Acetyl-CoA + L-Glutamate <=> CoA + N-Acetyl-L-glutamate (R00259, EC 2.3.1.1). Catalysed by amino-acid N-acetyltransferase: SGR_4115; glutamate N-acetyltransferase / amino-acid N-acetyltransferase: SGR_5961; N-acetylglutamate synthase: SGR_2391.
2. N-Acetyl-L-glutamate => N-Acetyl-L-glutamate 5-phosphate. ATP + N-Acetyl-L-glutamate <=> ADP + N-Acetyl-L-glutamate 5-phosphate (R02649, EC 2.7.2.8). Catalysed by acetylglutamate kinase: SGR_5962.
3. N-Acetyl-L-glutamate 5-phosphate => N-Acetyl-L-glutamate 5-semialdehyde. N-Acetyl-L-glutamate 5-semialdehyde + Orthophosphate + NADP+ <=> N-Acetyl-L-glutamate 5-phosphate + NADPH + H+ (R03443, EC 1.2.1.38). Catalysed by N-acetyl-gamma-glutamyl-phosphate reductase: SGR_5960.
4. N-Acetyl-L-glutamate 5-semialdehyde => N-Acetylornithine. N-Acetylornithine + 2-Oxoglutarate <=> N-Acetyl-L-glutamate 5-semialdehyde + L-Glutamate (R02283, EC 2.6.1.11). Catalysed by acetylornithine/N-succinyldiaminopimelate aminotransferase: SGR_5963.
5. N-Acetylornithine <=> L-Ornithine. N-Acetylornithine + L-Glutamate <=> L-Ornithine + N-Acetyl-L-glutamate (R02282, EC 2.3.1.35). Catalysed by glutamate N-acetyltransferase / amino-acid N-acetyltransferase: SGR_5961.

Further reactions:
L-Arginine => L-Ornithine + Urea. L-Arginine + H2O <=> L-Ornithine + Urea (R00551, EC 3.5.3.1). Catalysed by arginase: SGR_1149.
LysW-L-glutamate => LysW-L-glutamyl 5-phosphate. LysW-L-glutamate + ATP <=> LysW-L-glutamyl 5-phosphate + ADP (R10930, EC 2.7.2.19). Catalysed by [amino group carrier protein]-L-2-aminoadipate/L-glutamate 6-kinase: SGR_3480.
LysW-L-glutamyl 5-phosphate => LysW-L-glutamate 5-semialdehyde. LysW-L-glutamyl 5-phosphate + NADPH + H+ <=> LysW-L-glutamate 5-semialdehyde + NADP+ + Orthophosphate (R10931, EC 1.2.1.106). Catalysed by [amino group carrier protein]-6-phospho-L-2-aminoadipate/5-phospho-L-glutamate reductase: SGR_3479.
L-Glutamate <=> Ammonia. L-Glutamate + NAD+ + H2O <=> 2-Oxoglutarate + Ammonia + NADH + H+ (R00243, EC 1.4.1.2, 1.4.1.3). Catalysed by glutamate dehydrogenase (NAD(P)+): SGR_3482; glutamate dehydrogenase: SGR_4536.
L-Glutamate <=> Ammonia. L-Glutamate + NADP+ + H2O <=> 2-Oxoglutarate + Ammonia + NADPH + H+ (R00248, EC 1.4.1.3, 1.4.1.4). Catalysed by glutamate dehydrogenase (NAD(P)+): SGR_3482; glutamate dehydrogenase (NADP+): SGR_2604.
L-Arginine <=> L-Citrulline. L-Arginine + H2O <=> L-Citrulline + Ammonia (R00552, EC 3.5.3.6). Catalysed by arginine deiminase: SGR_1573.
L-Glutamine => Ammonia. L-Glutamine + H2O <=> L-Glutamate + Ammonia (R00256, EC 3.5.1.2, 6.3.5.5). Catalysed by glutaminase: SGR_5040, SGR_6768, SGR_683; carbamoyl-phosphate synthase large subunit: SGR_6051; carbamoyl-phosphate synthase small subunit: SGR_6050; phosphoribosylformylglycinamidine synthase subunit PurQ / glutaminase: SGR_3870.
Urea => Ammonia + HCO3-. Urea + 2 H2O <=> HCO3- + 2 Ammonia (R13420, EC 3.5.1.5). Catalysed by urease subunit alpha: ureC3 (SGR_236), ureC1 (SGR_6297), ureC2 (SGR_846); urease subunit beta: ureB3 (SGR_237), ureB1 (SGR_6296), ureB2 (SGR_847); urease subunit gamma: ureA3 (SGR_238), ureA1 (SGR_6295), ureA2 (SGR_849).
2-Oxoglutarate => L-Glutamate. L-Alanine + 2-Oxoglutarate <=> Pyruvate + L-Glutamate (R00258, EC 2.6.1.2). Catalysed by alanine-synthesizing transaminase: SGR_2554, SGR_5548.
2-Oxoglutarate => L-Glutamate. L-Aspartate + 2-Oxoglutarate <=> Oxaloacetate + L-Glutamate (R00355, EC 2.6.1.1). Catalysed by aspartate aminotransferase: SGR_2877, SGR_3484.

Other genes on the map:
SGR_3477: hypothetical protein [K05826]

Modules complete in this genome:
Ornithine biosynthesis, glutamate => ornithine (M00028)
Arginine biosynthesis, ornithine => arginine (M00844)
Ornithine-ammonia cycle (M00978)
